Galactose metabolism in Clavibacter phaseoli

Class: Carbohydrate metabolism. Proteins placed by automatic annotation (unreviewed entries).

Member: galactokinase (EC 2.7.1.6). Genes: galK (ITJ42_15100, A0A8I0SFH7)
  alpha-D-galactose + ATP = alpha-D-galactose 1-phosphate + ADP + H(+) [RHEA:13553]
Member: UDP-glucose--hexose-1-phosphate uridylyltransferase (EC 2.7.7.12). Genes: galT (ITJ42_15095, A0A8I0S9E2)
  alpha-D-galactose 1-phosphate + UDP-alpha-D-glucose = alpha-D-glucose 1-phosphate + UDP-alpha-D-galactose [RHEA:13989]
Member: UDP-glucose 4-epimerase (EC 5.1.3.2). Genes: galE (ITJ42_03670, A0A8I0S790)
  UDP-alpha-D-glucose = UDP-alpha-D-galactose [RHEA:22168]
